Organism: Novosphingobium malaysiense. Proteins placed by automatic annotation (unreviewed entries).

Sub-pathway: glutaryl-CoA from L-lysine
Step 6 of 6: dihydrolipoyllysine-residue succinyltransferase (EC 2.3.1.61). Genes: LK12_02010 (A0A0B1ZRF4)
  N(6)-[(R)-dihydrolipoyl]-L-lysyl-[protein] + succinyl-CoA = N(6)-[(R)-S(8)-succinyldihydrolipoyl]-L-lysyl-[protein] + CoA [RHEA:15213]

Pathway: L-lysine degradation via saccharopine pathway (amino-acid degradation) in Novosphingobium malaysiense.
